Toll-like receptor signaling pathway - Selaginella moellendorffii
KEGG pathway smo04620
Organism: Selaginella moellendorffii (Eukaryotes > Plants > other Vascular plants > Ferns)
Projected from a reference pathway through KEGG orthologs, so not all of it need apply to this organism.
Class: Organismal Systems > Immune system

Interactions and regulation (reference wiring, genes placed by orthology):
- Key: -> activation, -| inhibition, => induced expression, =| repressed expression, --- binding, -+- dissociation, ..> indirect effect, -/- lost interaction, ... state change.
- NQK-2/NQK-1 phosphorylates SELMODRAFT_131428 [ERK]

Genes:
- SELMODRAFT_138877: hypothetical protein [K05399]
- Rop1-1 (SELMODRAFT_183027): RHO family GTPase [K04392]
- Rop2-1_1 (SELMODRAFT_229811): Rop2, RHO family GTPase [K04392]
- Rop2-1_2 (SELMODRAFT_271540): Rop2, RHO family GTPase [K04392]
- Rop1-2 (SELMODRAFT_447605): RHO family GTPase [K04392]
- Rop2-2 (SELMODRAFT_451215): Rop2, RHO family GTPase [K04392]
- NQK-2 (SELMODRAFT_272204): hypothetical protein [K04368; EC 2.7.12.2]
- NQK-1 (SELMODRAFT_450110): MAP kinase [K04368; EC 2.7.12.2]
- SELMODRAFT_131428: hypothetical protein [K04371; EC 2.7.11.24]
